Organism: Saccharothrix tamanrassetensis. Proteins placed by automatic annotation (unreviewed entries).

Sub-pathway: IMP from hypoxanthine
Step 1 of 1: hypoxanthine phosphoribosyltransferase (EC 2.4.2.8). Genes: FHS29_003278 (A0A841CDT8)
  GMP + diphosphate = guanine + 5-phospho-alpha-D-ribose 1-diphosphate [RHEA:25424]
  IMP + diphosphate = hypoxanthine + 5-phospho-alpha-D-ribose 1-diphosphate [RHEA:17973]

Pathway: IMP biosynthesis via salvage pathway (purine metabolism) in Saccharothrix tamanrassetensis.
